Organism: Circinella minor. Proteins placed by automatic annotation (unreviewed entries).

Member: galactokinase (EC 2.7.1.6). Genes: INT45_004740 (A0A8H7SGJ6)
  alpha-D-galactose + ATP = alpha-D-galactose 1-phosphate + ADP + H(+) [RHEA:13553]
Member: UDP-glucose--hexose-1-phosphate uridylyltransferase (EC 2.7.7.12). Genes: INT45_007481 (A0A8H7SE63), INT45_002850 (A0A8H7VJZ5)
  alpha-D-galactose 1-phosphate + UDP-alpha-D-glucose = alpha-D-glucose 1-phosphate + UDP-alpha-D-galactose [RHEA:13989]
Member: UDP-glucose 4-epimerase (EC 5.1.3.2). Genes: INT45_013639 (A0A8H7VFH9)
  UDP-alpha-D-glucose = UDP-alpha-D-galactose [RHEA:22168]

Pathway: galactose metabolism (carbohydrate metabolism) in Circinella minor.
